UDP-alpha-D-xylose biosynthesis in Desulfonauticus submarinus

Class: Nucleotide-sugar biosynthesis. Proteins placed by automatic annotation (unreviewed entries).

Other members. Genes: SAMN04488516_11323 (A0A1H0FMK1)
